# Ascorbate and aldarate metabolism - Ahaetulla prasina (Asian vine snake)
KEGG pathway apri00053
Organism: Ahaetulla prasina (Asian vine snake) (Eukaryotes > Animals > Reptiles > Squamata)
Derived from the reference map by orthology, which does not show that the pathway is active here.
Class: Metabolism > Carbohydrate metabolism

Ascorbate biosynthesis, animals, glucose-1P => ascorbate (module M00129, partly present):
(1) D-Glucose 1-phosphate => UDP-glucose. Reaction R00289. No gene is listed for this step.
(2) UDP-glucose => UDP-glucuronate. UDP-glucose + H2O + 2 NAD+ <=> UDP-glucuronate + 2 NADH + 2 H+ (R00286, EC 1.1.1.22). Catalysed by UDPglucose 6-dehydrogenase: UGDH (131203560).
(3) UDP-glucuronate <=> beta-D-Glucuronoside. UDP-glucuronate + ROH <=> UDP + beta-D-Glucuronoside (R01383, EC 2.4.1.17). Catalysed by glucuronosyltransferase: 131198482.
(4) beta-D-Glucuronoside => D-Glucuronate. H2O + beta-D-Glucuronoside <=> D-Glucuronate + Alcohol (R01478, EC 3.2.1.31). Catalysed by beta-glucuronidase: GUSB (131188869); klotho: KL (131199574).
(5) D-Glucuronate <=> L-Gulonate. L-Gulonate + NADP+ <=> D-Glucuronate + NADPH + H+ (R01481, EC 1.1.1.2). Catalysed by alcohol dehydrogenase (NADP+): AKR1A1 (131196120).
(6) L-Gulonate <=> L-Gulono-1,4-lactone. L-Gulono-1,4-lactone + H2O <=> L-Gulonate (R02933, EC 3.1.1.17). Catalysed by gluconolactonase: RGN (131199677).
(7) L-Gulono-1,4-lactone => Ascorbate. L-Gulono-1,4-lactone + Oxygen <=> L-xylo-Hexulonolactone + Hydrogen peroxide (R03184, EC 1.1.3.8). Catalysed by L-gulonolactone oxidase: 131189009. Then: Ascorbate <=> L-xylo-Hexulonolactone (R00647). Non-enzymatic. Alternatively: L-Gulono-1,4-lactone + Oxygen <=> Ascorbate + Hydrogen peroxide (R10053, EC 1.1.3.8). Catalysed by L-gulonolactone oxidase: 131189009.

Further reactions:
myo-Inositol => D-Glucuronate. myo-Inositol + Oxygen <=> D-Glucuronate + H2O (R01184, EC 1.13.99.1). Catalysed by inositol oxygenase: MIOX (131202609).
L-Galactose => L-Galactono-1,4-lactone. L-Galactose + NAD+ <=> L-Galactono-1,4-lactone + NADH + H+ (R07675, EC 1.1.1.122). Catalysed by D-threo-aldose 1-dehydrogenase: HSD17B14 (131198471).
UDP-glucuronate => D-Glucuronate. UDP-glucuronate + H2O <=> UDP + D-Glucuronate (R08615, EC 2.4.1.17). Catalysed by glucuronosyltransferase: 131198482.
D-Glucuronolactone <=> D-Glucarate. D-Glucuronolactone + NAD+ + 2 H2O <=> D-Glucarate + NADH + H+ (R02957, EC 1.2.1.3). Catalysed by aldehyde dehydrogenase (NAD+): ALDH2 (131185483), ALDH3A2 (131188536), ALDH16A1 (131196806); aldehyde dehydrogenase family 9 member A1: 131194855; aldehyde dehydrogenase family 7 member A1: ALDH7A1 (131191086).
2,5-Dioxopentanoate <=> 2-Oxoglutarate. 2,5-Dioxopentanoate + NADP+ + H2O <=> 2-Oxoglutarate + NADPH + H+ (R00264, EC 1.2.1.3). Catalysed by aldehyde dehydrogenase (NAD+): ALDH2, ALDH3A2, ALDH16A1.
